A pathway in Equus caballus.

Steps of the pathway (the order is not curated; it follows the arrows of the diagram):
1. (WNT3A, WNT7A (LOC111768287), WNT11, WNT1, WNT5B, WNT2, WNT2B, WNT6, WNT5A, WNT16, WNT4, WNT3, WNT10B, WNT7B, WNT10A) modifies (LRP5, LRP6, FZD3, FZD8, FZD10, FZD7, SFRP4, FZD1, FZD6, FZD5, FZD9, FZD2)
2. (LRP5, LRP6, FZD3, FZD8, FZD10, FZD7, SFRP4, FZD1, FZD6, FZD5, FZD9, FZD2) -> (DVL3, DVL2, DVL1)
3. (DVL3, DVL2, DVL1) -| GSK3B
4. (FGF1, FGF20, FGF23, FGF16, FGF7, FGF5, FGF6, FGF17, FGF21, FGF18, FGF19, FGF2, FGF3, FGF4, FGF8, FGF9, FGF10, FGF22) binds FGFR1 {+}
5. FGFR1 {+} -> (SHC1, SHC2, SHC3, SHC4)
6. FGFR1 {+} -> (PIK3CA, PIK3CD, PIK3R1, PIK3R2, PIK3R3)
7. (SHC1, SHC2, SHC3, SHC4) -> GRB2
8. GRB2 -> (SOS1, SOS2)
9. (SOS1, SOS2) -> (HRAS, KRAS, NRAS)
10. (HRAS, KRAS, NRAS) modifies (ARAF, BRAF {P at Ser614}, RAF1)
11. (ARAF, BRAF {P at Ser614}, RAF1) modifies (MAP2K1 {P at Ser218, P at Ser222}, MAP2K2 {P at Ser222, P at Ser226})
12. (MAP2K1 {P at Ser218, P at Ser222}, MAP2K2 {P at Ser222, P at Ser226}) modifies (MAPK1 {P at Tyr187, P at Thr185}, MAPK3 {P at Thr202, P at Tyr204})
13. (MAPK1 {P at Tyr187, P at Thr185}, MAPK3 {P at Thr202, P at Tyr204}) -> Proliferation Survival Translation [nucleus] (dashed line)
14. (PIK3CA, PIK3CD, PIK3R1, PIK3R2, PIK3R3) -> PIP3
15. PIP3 -> (AKT1, AKT2, AKT3)
16. (AKT1, AKT2, AKT3) modifies MTOR (dashed line)
17. MTOR modifies (RPS6KB1, RPS6KB2)
18. (RPS6KB1, RPS6KB2) -> Proliferation Survival Translation [nucleus] (dashed line)
19. (DLL1, DLL3, DLL4) modifies (NOTCH1, NOTCH2, NOTCH3, NOTCH4)
20. (NOTCH1, NOTCH2, NOTCH3, NOTCH4) -> NICD (NOTCH intracellular cytoplasmic domain) [nucleus] (dashed line)
21. NICD (NOTCH intracellular cytoplasmic domain) [nucleus] drives transcription or translation of (HES1, HEY1, ERBB2, FLT4, HEY2, HEYL, HES5)
22. (HES1, HEY1, ERBB2, FLT4, HEY2, HEYL, HES5) -> (CCND1, MYC, ERBB2, CDKN1A, NFKB2) (dashed line)
23. EGF binds EGFR
24. EGFR -> (SHC1, SHC2, SHC3, SHC4)
25. EGFR -> (PIK3CA, PIK3CD, PIK3R1, PIK3R2, PIK3R3)
26. IGF1 binds IGF1R
27. IGF1R -> (SHC1, SHC2, SHC3, SHC4)
28. IGF1R -> (PIK3CA, PIK3CD, PIK3R1, PIK3R2, PIK3R3)
29. JAG2 modifies (NOTCH1, NOTCH2, NOTCH3, NOTCH4)
30. Progesterone binds PGR (dashed line)
31. PGR -> PGR:Progesterone complex
32. PGR:Progesterone complex -> PGR:Progesterone:NCOA3:NCOA1 complex
33. PGR:Progesterone:NCOA3:NCOA1 complex drives transcription or translation of (WNT1, WNT4, TNFSF11)
34. (WNT1, WNT4, TNFSF11) -> Proliferation [nucleus] (dashed line)
35. Estrogen binds (ESR1, ESR2) (dashed line)
36. (ESR1, ESR2) -> ESR1:ESR2:Estrogen complex
37. ESR1:ESR2:Estrogen complex -> ESR1:ESR2:Estrogen complex
38. ESR1:ESR2:Estrogen complex -> NCOA3:NCOA1:ESR1:ESR2:Estradiol-17beta:FOS:JUN:SP1 complex
39. ESR1:ESR2:Estrogen complex -> NCOA3:NCOA1:ESR1:ESR2:Estrogen complex
40. NCOA3:NCOA1:ESR1:ESR2:Estradiol-17beta:FOS:JUN:SP1 complex drives transcription or translation of (MYC, CCND1)
41. NCOA3:NCOA1:ESR1:ESR2:Estrogen complex drives transcription or translation of (MYC, CCND1)
42. ERBB2 {+} -> (SHC1, SHC2, SHC3, SHC4)
43. ERBB2 {+} -> (PIK3CA, PIK3CD, PIK3R1, PIK3R2, PIK3R3)
44. KIT -> (SHC1, SHC2, SHC3, SHC4)
45. KIT -> (PIK3CA, PIK3CD, PIK3R1, PIK3R2, PIK3R3)
46. PTEN -| PIP3
47. CTNNB1 modifies CTNNB1 {P at Ser33, P at Ser37, P at Thr41} (catalysed by GSK3B)
48. CTNNB1 -> (TCF7, TCF7L2, TCF7L1, LEF1)
49. CTNNB1 {P at Ser33, P at Ser37, P at Thr41} -> [26S proteasome degradation]
50. (TCF7, TCF7L2, TCF7L1, LEF1) drives transcription or translation of (MYC, CCND1)
51. (MYC, CCND1) -> [Cell cycle (G1/S) progression] [nucleus] (dashed line)
52. (CDK4, CDK6, CCND1) modifies RB1 {P} [nucleus]
53. RB1 {P} [nucleus] binds (E2F1, E2F2, E2F3)
54. (E2F1, E2F2, E2F3) -> [Cell cycle (G1/S) progression] [nucleus] (dashed line)
55. (CETN3, SKP1) -| EGFR (dashed line; PMID 27251275)
56. FLT4 [nucleus] -> [Angiogenesis] [nucleus] (dashed line)
57. CCND1 [nucleus] -> [Cell cycle (G1/S) progression] [nucleus] (dashed line)
58. DNA damage [nucleus] -> TP53 [nucleus]
59. TP53 [nucleus] drives transcription or translation of (CDKN1A, BAX, DDB2, POLK, BAK1, GADD45G, GADD45A, GADD45B)
60. (CDKN1A, BAX, DDB2, POLK, BAK1, GADD45G, GADD45A, GADD45B) -> Uncontrolled proliferation Increased survival Genomic instability [nucleus] (dashed line)
61. PARP1 [nucleus] -> (ATR, BRCA1, MRE11, ATM, RAD50, NBN)
62. (ATR, BRCA1, MRE11, ATM, RAD50, NBN) -> BRCA2 [nucleus]
63. BRCA2 [nucleus] -> RAD51 [nucleus]
64. RAD51 [nucleus] -> Error-prone repair of double-strand breaks [nucleus] (dashed line)
65. Error-prone repair of double-strand breaks [nucleus] -> Chromosomal instability [nucleus] (dashed line)
66. DS break [nucleus] -> (ATR, BRCA1, MRE11, ATM, RAD50, NBN)

Also drawn, without a connecting line: (CSNK1A1, CSNK1A1L); FRAT1; FRAT2; AXIN2; APC2

Gene products (152): ATR, HES1, FGF1, CETN3, TCF7, CDK4, FGF20, PARP1, FGF23, FGF16, PTEN, FGF7, BRCA1, MRE11, SKP1, RAD51, FGF5, ATM, FGF6, ERBB2, FGF17, GRB2, HEY1, FGF21, RPS6KB1, FGF18, FGF19, TP53, FGFR1, IGF1R, IGF1, SHC1, SHC2, SHC3, SHC4, SOS1, SOS2, HRAS, KRAS, NRAS, ARAF, BRAF, RAF1, PIK3CA, PIK3CD, PIK3R1, PIK3R2, PIK3R3, AKT1, AKT2, AKT3, MTOR, RPS6KB2, EGF, EGFR, KIT, JAG2, NOTCH1, NOTCH2, NOTCH3, NOTCH4, DLL1, DLL3, DLL4, LRP5, LRP6, FRAT1, FRAT2, TCF7L2, TCF7L1, LEF1, MYC, CCND1, FLT4, HEY2, HEYL, HES5, CDKN1A, NFKB2, BRCA2, BAX, DDB2, POLK, BAK1, GADD45G, GADD45A, GADD45B, CDK6, RB1, E2F1, E2F2, E2F3, ESR1, ESR2, PGR, NCOA3, NCOA1, WNT1, WNT4, TNFSF11, FOS, JUN, SP1, FGF2, FGF3, FGF4, FGF8, FGF9, FGF10, FGF22, APC2, DVL3, GSK3B, CSNK2B, APC, CSNK1A1, DVL2, CSNK2A1, AXIN1, DVL1, CSNK2A2, CTNNB1, AXIN2, FZD3, FZD8, FZD10, FZD7, SFRP4, FZD1, FZD6, FZD5, FZD9, FZD2, WNT3A, LOC111768287, WNT11, WNT5B, WNT2, WNT2B, WNT6, WNT5A, WNT16, WNT3, WNT10B, WNT7B, WNT10A, MAP2K1, MAPK1, MAPK3, MAP2K2, RAD50, NBN

Small molecules: Estrogen, PIP3, Progesterone, Estradiol-17beta

Pathway name: Breast cancer pathway
Equus caballus pathway, WikiPathways WP4262
This pathway was inferred from Homo sapiens pathway WP4262.gpml (WP4262_r142474) with a 98.0% conversion rate.
Classified as: breast cancer pathway; cancer pathway; Notch signaling pathway; phosphatidylinositol 3-kinase-Akt signaling pathway; cancer; disease pathway

Breast cancer is the leading cause of cancer death among women worldwide. The vast majority of breast cancers are carcinomas that originate from cells lining the milk-forming ducts of the mammary gland. 

The molecular subtypes of breast cancer, which are based on the presence or absence of hormone receptors (estrogen and progesterone subtypes) and human epidermal growth factor receptor-2 (HER2), include: 

 * Luminal A subtype: Hormone receptor positive (progesterone and estrogen) and HER2 (ERBB2) negative

 * Luminal B subtype: Hormone receptor positive (progesterone and estrogen) and HER2 (ERBB2) positive 

 * HER2 positive: Hormone receptor negative (progesterone and estrogen) and HER2 (ERBB2) positive

 * Basal-like or triple-negative (TNBCs): Hormone receptor negative (progesterone and estrogen) and HER2 (ERBB2) negative 

Hormone receptor positive breast cancers are largely driven by the estrogen/ER pathway. In HER2 positive breast tumors, HER2 activates the PI3K/AKT and the RAS/RAF/MAPK pathways, and stimulate cell growth, survival and differentiation. In patients suffering from TNBC, the deregulation of various signaling pathways (Notch and Wnt/beta-catenin), EGFR protein have been confirmed. In the case of breast cancer only 8% of all cancers are hereditary, a phenomenon linked to genetic changes in BRCA1 or BRCA2. Somatic mutations in only three genes (TP53, PIK3CA and GATA3) occurred at >10% incidence across all breast cancers. Phosphorylation sites were added based on information from PhosphoSitePlus (R), www.phosphosite.org.

Linked pathways: Estrogen signaling pathway; Wnt signaling pathway; Angiogenesis; Notch signaling pathway; Cell cycle; Cell cycle (G1/S) progression; p53 signaling pathway; 26S proteasome degradation
Diagram labels: Scaffold; NOTCH1 intracellular cytoplasmic domain translocation; Transcriptional regulation; Nucleus; Hereditary breast cancer
Notes on components:
- KRAS: WHIM9 xenograft has activating mutation in KRAS
- GSK3B: MOUSE:KG38 MOUSE
Literature for components:
- ERBB2 {+}: PMID 23220880, 3798106
- FGFR1 {+}: PMID 20570901, 17397528
- KRAS: PMID 28348404
- PIK3CA: PMID 20453058, 18676830, 15805248, 26028978
References:
- Elbauomy Elsheikh S et al. (2007) FGFR1 amplification in breast carcinomas: a chromogenic in situ hybridisation analysis. Breast Cancer Res. PMID 17397528
- Hynes NE et al. (2010) Potential for targeting the fibroblast growth factor receptors in breast cancer. Cancer Res. PMID 20570901
- O'Brien C et al. (2010) Predictive biomarkers of sensitivity to the phosphatidylinositol 3' kinase inhibitor GDC-0941 in breast cancer preclinical models. Clin Cancer Res. PMID 20453058
- Bose R et al. (2013) Activating HER2 mutations in HER2 gene amplification negative breast cancer. Cancer Discov. PMID 23220880
- Huang KL et al. (2017) Proteogenomic integration reveals therapeutic targets in breast cancer xenografts. Nat Commun. PMID 28348404
- Mukohara T (2015) PI3K mutations in breast cancer: prognostic and therapeutic implications. Breast Cancer (Dove Med Press). PMID 26028978
- Slamon DJ et al. (1987) Human breast cancer: correlation of relapse and survival with amplification of the HER-2/neu oncogene. Science. PMID 3798106
- Stemke-Hale K et al. (2008) An integrative genomic and proteomic analysis of PIK3CA, PTEN, and AKT mutations in breast cancer. Cancer Res. PMID 18676830
- Saal LH et al. (2005) PIK3CA mutations correlate with hormone receptors, node metastasis, and ERBB2, and are mutually exclusive with PTEN loss in human breast carcinoma. Cancer Res. PMID 15805248
- Hornbeck PV et al. (2015) PhosphoSitePlus, 2014: mutations, PTMs and recalibrations. Nucleic Acids Res. PMID 25514926
- Mertins P et al. (2016) Proteogenomics connects somatic mutations to signalling in breast cancer. Nature. PMID 27251275